One subsystem of EMBL GEMs Sinomonas atrocyanea KCTC 3377, a genome-scale metabolic model of Sinomonas atrocyanea KCTC 3377: 3 reactions and 1 gene.
The model file names no subsystems; reactions are grouped by the subsystem or pathway that their identifiers have in BiGG, VMH, KEGG or MetaCyc, so a group may be only a fragment of its pathway.

1. Mannase
   H2O + Mannotetraose -> D-Mannose + Mannotriose (beta-1,4)  (cytosol)
   Genes: WP_066501572.1

2. Mannase
   H2O + Mannotriose (beta-1,4) -> D-Mannose + Mannobiose (beta-1,4)  (cytosol)
   Genes: WP_066501572.1

3. Mannase
   H2O + Mannobiose (beta-1,4) -> 2 D-Mannose  (cytosol)
   Genes: WP_066501572.1

Subsystem: Mannan Metabolism